Pathway: Galactose metabolism - Cyclonatronum proteinivorum
KEGG pathway cprv00052
Organism: Cyclonatronum proteinivorum (Prokaryotes > Bacteria > Balneolota > Cyclonatronum)
Projected from a reference pathway through KEGG orthologs, so not all of it need apply to this organism.
Class: Metabolism > Carbohydrate metabolism

## Reactions
- UDP-alpha-D-galactose <=> UDP-glucose. UDP-glucose <=> UDP-alpha-D-galactose (R00291, EC 5.1.3.2). Catalysed by UDP-glucose 4-epimerase: CYPRO_2453, CYPRO_1991.
- D-Tagatose 6-phosphate <=> D-Tagatose 1,6-bisphosphate. D-Tagatose 6-phosphate + ATP <=> D-Tagatose 1,6-bisphosphate + ADP (R03236, EC 2.7.1.11). Catalysed by 6-phosphofructokinase 1: CYPRO_2285; ATP-dependent phosphofructokinase / diphosphate-dependent phosphofructokinase: CYPRO_1284.
- D-Tagatose 6-phosphate <=> D-Tagatose 1,6-bisphosphate. CTP + D-Tagatose 6-phosphate <=> CDP + D-Tagatose 1,6-bisphosphate (R03237, EC 2.7.1.11). Catalysed by 6-phosphofructokinase 1: CYPRO_2285.
- D-Tagatose 6-phosphate <=> D-Tagatose 1,6-bisphosphate. UTP + D-Tagatose 6-phosphate <=> UDP + D-Tagatose 1,6-bisphosphate (R03238, EC 2.7.1.11). Catalysed by 6-phosphofructokinase 1: CYPRO_2285.
- D-Tagatose 6-phosphate <=> D-Tagatose 1,6-bisphosphate. ITP + D-Tagatose 6-phosphate <=> IDP + D-Tagatose 1,6-bisphosphate (R03239, EC 2.7.1.11). Catalysed by 6-phosphofructokinase 1: CYPRO_2285.
- alpha-D-Glucose <=> alpha-D-Glucose 6-phosphate. ATP + alpha-D-Glucose <=> ADP + alpha-D-Glucose 6-phosphate (R01786, EC 2.7.1.2). Catalysed by glucokinase: CYPRO_0765.
- Sucrose => D-Glucose + D-Fructose. Sucrose + H2O <=> D-Fructose + D-Glucose (R00801, EC 3.2.1.20). Catalysed by alpha-glucosidase: CYPRO_2379, CYPRO_3021.
- D-Glucose 1-phosphate <=> alpha-D-Glucose 6-phosphate (R00959, EC 5.4.2.2). Catalysed by phosphoglucomutase: CYPRO_1891.
